# LOC105178586 targets

Organism: Sesamum indicum
Source: PlantRegMap
Method: promoter scan with the factor's binding motif, no further support

Genes with the motif in their promoter (672):
LOC105173427 LOC105178751 LOC105162309 LOC105172272 LOC105159401 LOC105156806 LOC105178006 LOC105167876 LOC105156498 LOC105179616 LOC105160786 LOC105178787 LOC105177608 LOC105164201 LOC105173637 LOC105170808 LOC105172022 LOC105176447 LOC105172755 LOC105178956 LOC105161074 LOC105165126 LOC105162242 LOC105179120 LOC105160150
LOC105162937 LOC105179116 LOC105177157 LOC105155592 LOC105158035 LOC105164548 LOC105169045 LOC105161026 LOC105169362 LOC105168116 LOC105162910 LOC105175589 LOC105178237 LOC105174921 LOC105171252 LOC105167715 LOC105166329 LOC105160372 LOC105169309 LOC105157314 LOC105159300 TRNAM-CAU LOC105165885 LOC105158253 LOC105170033
LOC105157499 LOC105157681 LOC105163036 LOC105155882 LOC105174877 LOC105164453 LOC105164631 LOC105173790 LOC105169112 LOC105173031 LOC105165381 LOC105177843 LOC105175863 LOC105169950 LOC105156373 LOC105157826 LOC105177206 LOC105169005 LOC105171677 LOC105167255 LOC105177441 LOC105169004 LOC105167266 LOC105165251 LOC105175563
LOC105170329 LOC105169253 LOC105158902 LOC105173576 LOC105176680 LOC105161947 LOC105168761 LOC105155934 LOC105172571 LOC105160373 LOC105156479 LOC105177272 LOC105173580 LOC105172717 LOC105174673 LOC105160998 LOC105175507 LOC105172689 LOC105167887 LOC105161518 LOC105173597 LOC105166858 LOC105170162 LOC105164835 LOC105176655
LOC105178673 LOC105179164 LOC105179474 LOC105163421 LOC105161703 LOC105164268 LOC105161408 LOC105165325 LOC105169631 LOC105157310 LOC105176137 LOC105161445 LOC105157406 LOC105165543 LOC105174865 LOC105162880 LOC105179504 LOC105172405 LOC105174568 LOC105174272 LOC105175032 LOC105163323 LOC105170683 LOC105179002 LOC105160949
LOC105163794 LOC105158545 LOC105157269 LOC105165901 LOC105163556 LOC105155255 LOC105169647 LOC105174000 LOC105170907 LOC105177827 LOC105163426 LOC105169546 LOC105177240 LOC105159459 LOC105177826 LOC105170208 LOC105179857 LOC105175802 LOC105176392 LOC105175309 LOC105165570 LOC105168204 LOC105169479 LOC105166323 LOC105156219
LOC105160319 LOC105167672 LOC105172029 LOC105162060 LOC105163005 LOC105172707 LOC105173228 LOC105161382 LOC105163019 LOC105168675 LOC105163492 LOC105165330 LOC105165374 LOC105172293 LOC105156574 LOC105156177 LOC105163370 LOC105169912 LOC105169344 LOC105156433 LOC105177469 LOC105161449 LOC105172678 LOC105161772 LOC105155242
LOC105157630 LOC105175689 LOC105169960 LOC105174868 LOC105172771 LOC105165394 LOC105164043 LOC105178960 LOC105159932 LOC105156927 LOC105162576 LOC105176244 LOC105160870 LOC105155530 LOC105158014 LOC105161711 LOC105156305 LOC105171456 LOC105179214 LOC105158368 LOC105159303 LOC105163379 LOC105180007 LOC105163501 LOC105170760
LOC105175927 LOC105167579 LOC105176009 LOC105172144 LOC105159685 LOC105170813 LOC105171615 LOC105176676 LOC105168840 LOC105174556 LOC105162830 LOC105158372 LOC105155545 LOC105156668 TRNAK-CUU LOC105159698 LOC105168651 LOC105170950 LOC105162529 LOC105171501 LOC105157925 LOC105162133 LOC105164543 LOC105171513 LOC105165830
LOC105163053 LOC105177514 LOC105162028 LOC105175249 LOC105173122 LOC105163629 LOC105178400 LOC105172384 LOC105163110 LOC105156291 LOC105169874 LOC105179803 LOC105162701 LOC105158875 LOC105170685 LOC105173599 LOC105179385 LOC105174724 LOC105174327 LOC105162506 LOC105159689 LOC105174629 LOC105163062 LOC105158580 LOC105167681
LOC105156828 LOC105171130 LOC105162820 LOC105179476 LOC105163495 LOC105163210 LOC105169771 LOC105166908 LOC105171898 LOC105159621 LOC105174962 LOC105157004 LOC105172718 LOC105165312 LOC105178116 LOC105175446 LOC105167231 LOC105177881 LOC105171493 LOC105161517 LOC105157551 LOC105167693 LOC105155615 LOC105161652 LOC105164544
LOC105163199 LOC105160962 LOC105165744 LOC105158692 LOC105164178 LOC105178120 TRNAD-GUC LOC105156739 LOC105158345 LOC105176690 LOC105179431 LOC105156944 LOC105159150 LOC105168465 LOC105178719 LOC105160070 LOC105162607 LOC105178856 LOC105156248 LOC105167052 LOC105175734 LOC105163914 LOC105170404 LOC105172869 LOC105175252
LOC105178762 LOC105178262 LOC105159688 LOC105172866 LOC105155298 LOC105169965 LOC105161505 LOC105170264 LOC105163633 LOC105161073 LOC105179426 LOC105176617 LOC105179369 LOC105164204 LOC105180161 LOC105160775 LOC105160794 LOC105155723 LOC105168730 LOC105174752 LOC105165672 LOC105167642 LOC105157368 LOC105160787 LOC105163535
LOC105164361 LOC105160558 LOC105176969 LOC105167691 LOC105157112 LOC105173613 LOC105155916 LOC105169190 LOC105178789 LOC105168541 LOC105170425 LOC105164785 LOC105167818 LOC105170481 LOC105157399 LOC105160736 LOC105162005 LOC105177058 LOC105167137 LOC105173577 LOC105167867 LOC105157541 LOC105156777 LOC105169290 LOC105165030
LOC105155928 LOC105175106 LOC105175295 LOC105174230 LOC105174462 LOC105179508 LOC105158818 LOC105175332 LOC105173698 LOC105161524 LOC105171893 LOC105173123 LOC105175103 LOC105158443 LOC105158374 LOC105179098 LOC105155516 LOC105157297 LOC105167267 LOC105174876 LOC105167819 LOC105169803 LOC105178350 TRNAL-AAG LOC105168240
LOC105156404 LOC105166440 LOC105176778 LOC105176246 LOC105161828 LOC105167332 LOC105165262 LOC105164624 LOC105165909 LOC105168915 LOC105179675 LOC105180110 LOC105179304 LOC105157318 LOC105169688 LOC105165726 LOC105164150 LOC105175799 LOC105165663 LOC105171562 LOC105179193 LOC105166360 LOC105165040 LOC105171684 LOC105178336
LOC105165450 LOC105164546 LOC105165861 LOC105176322 LOC105177264 LOC105163332 LOC105176374 LOC105162035 LOC105157956 LOC105155175 LOC105174356 LOC105160239 LOC105157530 LOC105166487 LOC105173929 LOC105176719 LOC105169293 LOC105174392 LOC105170678 LOC105165033 LOC105155180 LOC105176646 LOC105168529 LOC105176786 LOC105172298
LOC105170923 LOC105159106 LOC105158619 LOC105157597 LOC105158682 LOC105156647 LOC105178147 LOC105177410 LOC105167859 LOC105157688 LOC105167896 LOC105158078 LOC105162761 LOC105170130 LOC105179397 LOC105170578 LOC105171784 LOC105175774 LOC105163166 LOC105176258 LOC105172578 LOC105169000 LOC105159686 LOC105177800 LOC105159555
LOC105177485 LOC105163061 LOC105173311 LOC105179931 LOC105167391 LOC105165971 LOC105178219 LOC105155612 LOC105163477 LOC105156693 LOC105166219 LOC105164669 LOC105176740 LOC105158279 LOC105167939 LOC105176433 LOC105171935 LOC105171032 LOC105155922 LOC105156164 LOC105172312 LOC105158736 LOC105177532 LOC105176674 LOC105171046
LOC105179489 LOC105155646 LOC105176031 LOC105169516 LOC105164991 LOC105172564 LOC105175728 LOC105157216 LOC105178496 LOC105172237 TRNAP-AGG LOC105159831 LOC105156078 LOC105163123 LOC105160956 LOC105175324 LOC105172929 LOC105178325 LOC105168412 LOC105163452 LOC105179307 LOC105157033 LOC105170018 LOC105161034 LOC105163920
LOC105159851 LOC105168252 LOC105172238 LOC105158669 LOC105162022 LOC105156461 LOC105173203 LOC105166049 LOC105174120 LOC105173049 LOC105155969 LOC105156114 LOC105171329 LOC105157311 LOC105163467 LOC105159174 LOC105173469 LOC105163137 LOC105168662 LOC105157958 LOC105168974 LOC105171373 LOC105169746 LOC105159480 TRNAC-GCA
LOC105169019 LOC105179887 LOC105164208 LOC105157261 LOC105169538 LOC105177314 LOC105172502 LOC105169132 LOC105165490 LOC105170116 LOC105157922 LOC105163925 LOC105156262 LOC105178271 LOC105162548 LOC105160119 LOC105174617 LOC105166496 LOC105156958 LOC105171733 LOC105172010 LOC105167592 LOC105175319 LOC105163886 LOC105175786
LOC105160519 LOC105162825 LOC105156052 LOC105166861 LOC105176758 LOC105165217 LOC105174006 LOC105164647 LOC105170598 LOC105159101 LOC105155714 LOC105178041 LOC105171394 LOC105157048 LOC105177169 LOC105170856 LOC105164041 LOC105176821 LOC105167265 LOC105172301 LOC105169356 LOC105176406 LOC105174954 LOC105169131 LOC105167914
LOC105160834 LOC105174682 LOC105172573 LOC105172656 LOC105159451 LOC105175042 LOC105174491 LOC105163051 LOC105176834 LOC105164047 LOC105168554 LOC105169229 LOC105162306 LOC105176269 LOC105159265 LOC105174086 LOC105165899 LOC105178403 LOC105174151 LOC105162814 LOC105179660 LOC105177427 LOC105161984 LOC105168879 LOC105161013
LOC105166212 LOC105159512 LOC105175259 LOC105175510 LOC105178201 LOC105157970 LOC105174395 LOC105175166 LOC105165367 LOC105158571 LOC105163785 LOC105165506 LOC105161880 LOC105162663 LOC105156964 LOC105175812 LOC105169704 LOC105157996 LOC105167999 LOC105157977 LOC105174271 LOC105166423 LOC105169717 LOC105159816 LOC105165874
LOC105161762 LOC105169322 LOC105175702 LOC105167370 LOC105163504 LOC105168979 LOC105171214 LOC105174922 LOC105165674 LOC105175104 LOC105167287 LOC105165260 LOC105174436 LOC105165278 LOC105169308 LOC105174830 LOC105179968 LOC105174754 LOC105160288 LOC105169520 LOC105157316 LOC105161075 LOC105168513 LOC105157170 LOC105173187
LOC105166063 LOC105164764 LOC105163168 LOC105170790 LOC105171335 LOC105162716 LOC105173855 LOC105169695 LOC105172966 LOC105166153 LOC105170342 LOC105155627 LOC105169539 LOC105171580 LOC105174209 LOC105165892 LOC105155783 LOC105161128 LOC105169054 LOC105171865 LOC105163060 LOC105178708
